# Lipid metabolism > lipid degradation > fatty acid degradation > alternative beta-oxidation > monofunctionial hydroxyacyl-CoA dehydrogenase

Organism: Sorghum bicolor
Source: MapMan bin assignment (PLAZA 5.0)

Genes assigned to this bin (1):
- LOC8074440 (probable acyl-CoA dehydrogenase IBR3)

Identifier: 5.7.3.3.2
Parent bin: Lipid metabolism > lipid degradation > fatty acid degradation > alternative beta-oxidation
